# Riboflavin metabolism - Spiroplasma taiwanense
KEGG pathway stai00740
Organism: Spiroplasma taiwanense (Prokaryotes > Bacteria > Mycoplasmatota > Spiroplasma)
Derived from the reference map by orthology, which does not show that the pathway is active here.
Class: Metabolism > Metabolism of cofactors and vitamins

## Reactions
  5-Amino-6-(5'-phospho-D-ribitylamino)uracil => 5-Amino-6-(1-D-ribitylamino)uracil. 5-Amino-6-(5'-phospho-D-ribitylamino)uracil + H2O <=> 5-Amino-6-(1-D-ribitylamino)uracil + Orthophosphate (R07280, EC 3.1.3.104). Catalysed by 5-amino-6-(5-phospho-D-ribitylamino)uracil phosphatase: yitU (STAIW_v1c10430).
  Riboflavin => FMN. ATP + Riboflavin <=> ADP + FMN (R00549, EC 2.7.1.26). Catalysed by riboflavin kinase / FMN adenylyltransferase: ribC (STAIW_v1c03860), ribC_ribF (STAIW_v1c06080).
  FMN => FAD. ATP + FMN <=> Diphosphate + FAD (R00161, EC 2.7.7.2). Catalysed by riboflavin kinase / FMN adenylyltransferase: ribC, ribC_ribF.
